External stimuli response > pathogen > effector-triggered immunity (ETI) network > EDS1-PAD4/SAG101 signalling heterodimers
Capsicum annuum, MapMan bin assignment (PLAZA 5.0)

Identifier: 26.9.2.4
Parent bin: External stimuli response > pathogen > effector-triggered immunity (ETI) network
Child terms with annotated genes: External stimuli response > pathogen > effector-triggered immunity (ETI) network > EDS1-PAD4/SAG101 signalling heterodimers > component EDS1 (1); External stimuli response > pathogen > effector-triggered immunity (ETI) network > EDS1-PAD4/SAG101 signalling heterodimers > component PAD4 (1); External stimuli response > pathogen > effector-triggered immunity (ETI) network > EDS1-PAD4/SAG101 signalling heterodimers > component SAG101 (1)

External stimuli response > pathogen > effector-triggered immunity (ETI) network > EDS1-PAD4/SAG101 signalling heterodimers > component EDS1 (1):
- CAN.G628.65

External stimuli response > pathogen > effector-triggered immunity (ETI) network > EDS1-PAD4/SAG101 signalling heterodimers > component PAD4 (1):
CAN.G39.5

External stimuli response > pathogen > effector-triggered immunity (ETI) network > EDS1-PAD4/SAG101 signalling heterodimers > component SAG101 (1):
CAN.G1649.3
